1-deoxy-D-xylulose 5-phosphate biosynthesis in Clavibacter zhangzhiyongii

Class: Metabolic intermediate biosynthesis. Proteins placed by automatic annotation (unreviewed entries).

Sub-pathway: 1-deoxy-D-xylulose 5-phosphate from D-glyceraldehyde 3-phosphate and pyruvate
Step 1 of 1: 1-deoxy-D-xylulose-5-phosphate synthase (EC 2.2.1.7). Genes: dxs (H9X71_08060, A0A7L7YYT1)
  D-glyceraldehyde 3-phosphate + pyruvate + H(+) = 1-deoxy-D-xylulose 5-phosphate + CO2 [RHEA:12605]
